A KEGG organism pathway
Organism: Thioalkalivibrio versutus (Prokaryotes > Bacteria > other Gammaproteobacteria > Thioalkalivibrio)
Projected from a reference pathway through KEGG orthologs, so not all of it need apply to this organism.

Reaction sequence 1 (genes listed for only part of it)
(1) D-Glyceraldehyde 3-phosphate + Pyruvate <=> 1-Deoxy-D-xylulose 5-phosphate. Pyruvate + D-Glyceraldehyde 3-phosphate <=> 1-Deoxy-D-xylulose 5-phosphate + CO2 (R05636, EC 2.2.1.7). Catalysed by 1-deoxy-D-xylulose-5-phosphate synthase: TVD_11840.
(2) 1-Deoxy-D-xylulose 5-phosphate => 2-C-Methyl-D-erythritol 4-phosphate. 2-C-Methyl-D-erythritol 4-phosphate + NADP+ <=> 1-Deoxy-D-xylulose 5-phosphate + NADPH + H+ (R05688, EC 1.1.1.267). Catalysed by 1-deoxy-D-xylulose-5-phosphate reductoisomerase: TVD_07255.
(3) 2-C-Methyl-D-erythritol 4-phosphate => 4-(Cytidine 5'-diphospho)-2-C-methyl-D-erythritol. 2-C-Methyl-D-erythritol 4-phosphate + CTP <=> 4-(Cytidine 5'-diphospho)-2-C-methyl-D-erythritol + Diphosphate (R05633, EC 2.7.7.60). Catalysed by 2-C-methyl-D-erythritol 4-phosphate cytidylyltransferase: ispD (TVD_07140).
(4) 4-(Cytidine 5'-diphospho)-2-C-methyl-D-erythritol => 2-Phospho-4-(cytidine 5'-diphospho)-2-C-methyl-D-erythritol. 4-(Cytidine 5'-diphospho)-2-C-methyl-D-erythritol + ATP <=> 2-Phospho-4-(cytidine 5'-diphospho)-2-C-methyl-D-erythritol + ADP (R05634, EC 2.7.1.148). Catalysed by 4-diphosphocytidyl-2-C-methyl-D-erythritol kinase: TVD_12090.
(5) 2-Phospho-4-(cytidine 5'-diphospho)-2-C-methyl-D-erythritol => 2-C-Methyl-D-erythritol 2,4-cyclodiphosphate. 2-Phospho-4-(cytidine 5'-diphospho)-2-C-methyl-D-erythritol <=> 2-C-Methyl-D-erythritol 2,4-cyclodiphosphate + CMP (R05637, EC 4.6.1.12). Catalysed by 2-C-methyl-D-erythritol 2,4-cyclodiphosphate synthase: TVD_07135.
(6) 2-C-Methyl-D-erythritol 2,4-cyclodiphosphate => 1-Hydroxy-2-methyl-2-butenyl 4-diphosphate. 2-C-Methyl-D-erythritol 2,4-cyclodiphosphate + 2 Reduced ferredoxin <=> 1-Hydroxy-2-methyl-2-butenyl 4-diphosphate + H2O + 2 Oxidized ferredoxin (R08689, EC 1.17.7.1). Catalysed by (E)-4-hydroxy-3-methylbut-2-enyl-diphosphate synthase: ispG (TVD_09720). Alternatively: 1-Hydroxy-2-methyl-2-butenyl 4-diphosphate + H2O + Oxidized flavodoxin <=> 2-C-Methyl-D-erythritol 2,4-cyclodiphosphate + Reduced flavodoxin (R10859, EC 1.17.7.3). Catalysed by (E)-4-hydroxy-3-methylbut-2-enyl-diphosphate synthase: ispG.
(7) 1-Hydroxy-2-methyl-2-butenyl 4-diphosphate => Isopentenyl diphosphate. 1-Hydroxy-2-methyl-2-butenyl 4-diphosphate + 2 Reduced ferredoxin + 2 H+ <=> Isopentenyl diphosphate + 2 Oxidized ferredoxin + H2O (R05884, EC 1.17.7.4). Catalysed by 4-hydroxy-3-methylbut-2-en-1-yl diphosphate reductase: ispH (TVD_00555).
(8) Isopentenyl diphosphate <=> Dimethylallyl diphosphate. Reaction R01123. No gene is listed for this step.

Reaction sequence 2 (genes listed for only part of it)
(1) Dimethylallyl diphosphate + Isopentenyl diphosphate => Geranyl diphosphate. Dimethylallyl diphosphate + Isopentenyl diphosphate <=> Diphosphate + Geranyl diphosphate (R01658, EC 2.5.1.1). Catalysed by farnesyl diphosphate synthase: TVD_11835.
(2) Geranyl diphosphate + Isopentenyl diphosphate => trans,trans-Farnesyl diphosphate. Geranyl diphosphate + Isopentenyl diphosphate <=> Diphosphate + trans,trans-Farnesyl diphosphate (R02003, EC 2.5.1.10). Catalysed by farnesyl diphosphate synthase: TVD_11835.
(3) trans,trans-Farnesyl diphosphate + Isopentenyl diphosphate => Geranylgeranyl diphosphate. Reaction R02061. No gene is listed for this step.

Further reactions
  trans-Anhydromevalonate 5-phosphate => Isopentenyl phosphate. trans-Anhydromevalonate 5-phosphate <=> Isopentenyl phosphate + CO2 (R12895, EC 4.1.1.126). Catalysed by flavin prenyltransferase: TVD_12005.
  1-Hydroxy-2-methyl-2-butenyl 4-diphosphate => Dimethylallyl diphosphate. Dimethylallyl diphosphate + 2 Oxidized ferredoxin + H2O <=> 1-Hydroxy-2-methyl-2-butenyl 4-diphosphate + 2 Reduced ferredoxin + 2 H+ (R08210, EC 1.17.7.4). Catalysed by 4-hydroxy-3-methylbut-2-en-1-yl diphosphate reductase: ispH.
  trans,trans-Farnesyl diphosphate => di-trans,poly-cis-Undecaprenyl diphosphate. trans,trans-Farnesyl diphosphate + 8 Isopentenyl diphosphate <=> di-trans,poly-cis-Undecaprenyl diphosphate + 8 Diphosphate (R06447, EC 2.5.1.31). Catalysed by undecaprenyl diphosphate synthase: TVD_07265.
  trans,trans-Farnesyl diphosphate => all-trans-Octaprenyl diphosphate. trans,trans-Farnesyl diphosphate + 5 Isopentenyl diphosphate <=> all-trans-Octaprenyl diphosphate + 5 Diphosphate (R09248, EC 2.5.1.90). Catalysed by octaprenyl-diphosphate synthase: TVD_03150.

Name of this pathway: Terpenoid backbone biosynthesis - Thioalkalivibrio versutus
KEGG pathway tvr00900
Class: Metabolism > Metabolism of terpenoids and polyketides

Terpenoids, also known as isoprenoids, are a large class of natural products consisting of isoprene (C5) units. There are two biosynthetic pathways, the mevalonate pathway and the non-mevalonate pathway or the MEP/DOXP pathway, for the terpenoid building blocks: isopentenyl diphosphate (IPP) and dimethylallyl diphosphate (DMAPP). The action of prenyltransferases then generates higher-order building blocks: geranyl diphosphate (GPP), farsenyl diphosphate (FPP), and geranylgeranyl diphosphate (GGPP), which are the precursors of monoterpenoids (C10), sesquiterpenoids (C15), and diterpenoids (C20), respectively. Condensation of these building blocks gives rise to the precursors of sterols (C30) and carotenoids (C40). The MEP/DOXP pathway is absent in higher animals and fungi, but in green plants the MEP/DOXP and mevalonate pathways co-exist in separate cellular compartments. The MEP/DOXP pathway, operating in the plastids, is responsible for the formation of essential oil monoterpenes and linalyl acetate, some sesquiterpenes, diterpenes, and carotenoids and phytol. The mevalonate pathway, operating in the cytosol, gives rise to triterpenes, sterols, and most sesquiterpenes.
